PpGpp biosynthesis in Arcanobacterium bovis

Class: Purine metabolism. Proteins placed by automatic annotation (unreviewed entries).

Sub-pathway: ppGpp from GTP
Step 1 of 2: GTP diphosphokinase (EC 2.7.6.5). Genes: EZJ44_03030 (A0A4Q9V1Q8)
  GTP + ATP = guanosine 3'-diphosphate 5'-triphosphate + AMP [RHEA:22088]
